Taurine and hypotaurine metabolism - Bos javanicus (banteng)
KEGG pathway bjv00430
Organism: Bos javanicus (banteng) (Eukaryotes > Animals > Mammals > Artiodactyla)
Projected from a reference pathway through KEGG orthologs, so not all of it need apply to this organism.
Only part of this genome's gene assignments is listed here.
Class: Metabolism > Metabolism of other amino acids

Reactions:
  L-Cysteate => Taurine. L-Cysteate <=> Taurine + CO2 (R01682, EC 4.1.1.15). Catalysed by glutamate decarboxylase: 133237418, GAD1 (133258812), GAD2 (133259068).
  Taurine => 5-L-Glutamyl-taurine. (5-L-Glutamyl)-peptide + Taurine <=> Peptide + 5-L-Glutamyl-taurine (R01687, EC 2.3.2.2). Catalysed by gamma-glutamyltranspeptidase / glutathione hydrolase: GGT6 (133231965), GGT7 (133259637); gamma-glutamyltranspeptidase / glutathione hydrolase / leukotriene-C4 hydrolase: GGT5 (133229160), 133229161.
  Taurine => Taurocholate. Choloyl-CoA + Taurine <=> CoA + Taurocholate (R03720, EC 2.3.1.65). Catalysed by bile acid-CoA:amino acid N-acyltransferase: BAAT (133253101).
  3-Sulfino-L-alanine => Hypotaurine. 3-Sulfino-L-alanine <=> Hypotaurine + CO2 (R02466, EC 4.1.1.15). Catalysed by glutamate decarboxylase: 133237418, GAD1, GAD2.
